Organism: Hymenobacter metallilatus. Proteins placed by automatic annotation (unreviewed entries).

Member: mannonate dehydratase (EC 4.2.1.8). Genes: uxuA (EI290_08760, A0A3R9MYV8)
  D-mannonate = 2-dehydro-3-deoxy-D-gluconate + H2O [RHEA:20097]
Member: glucuronate isomerase (EC 5.3.1.12). Genes: uxaC (EI290_17045, A0A3R9MTM6)
  aldehydo-D-galacturonate = keto-D-tagaturonate [RHEA:27702]
  D-glucuronate = D-fructuronate [RHEA:13049]

Pathway: pentose and glucuronate interconversion (carbohydrate metabolism) in Hymenobacter metallilatus.
